Organism: Davidia involucrata
Source: MapMan bin assignment (PLAZA 5.0)

Genes assigned to this bin (1):
- Dinv18013

MapMan bin: Photosynthesis > photophosphorylation > cytochrome b6/f complex > assembly > assembly factor (DAC)
Identifier: 1.1.2.9.6
Parent bin: Photosynthesis > photophosphorylation > cytochrome b6/f complex > assembly
